Pathway: Glycerolipid metabolism - Stenotrophomonas aracearum
KEGG pathway sarc00561
Organism: Stenotrophomonas aracearum (Prokaryotes > Bacteria > other Gammaproteobacteria > Stenotrophomonas)
Derived from the reference map by orthology, which does not show that the pathway is active here.
Only part of this genome's gene assignments is listed here.
Class: Metabolism > Lipid metabolism

Reactions
sn-Glycerol 3-phosphate => 1-Acyl-sn-glycerol 3-phosphate. sn-Glycerol 3-phosphate + Acyl-CoA <=> 1-Acyl-sn-glycerol 3-phosphate + CoA (R00851, EC 2.3.1.15). Catalysed by glycerol-3-phosphate O-acyltransferase: plsB (PDM28_00640).
Glycerol => sn-Glycerol 3-phosphate. ATP + Glycerol <=> ADP + sn-Glycerol 3-phosphate (R00847, EC 2.7.1.30). Catalysed by glycerol kinase: glpK (PDM28_16515).
Glycerol <=> D-Glyceraldehyde. Glycerol + NADP+ <=> D-Glyceraldehyde + NADPH + H+ (R01041, EC 1.1.1.2). Catalysed by alcohol dehydrogenase (NADP+): PDM28_15910.
